Organism: Aegilops tauschii
Source: MapMan bin assignment (PLAZA 5.0)

Genes assigned to this bin (1):
- AET2Gv20989600

MapMan bin: RNA processing > organelle machinery > plastidial mRNA stabilisation > ribonucleoprotein (CP33b)
Identifier: 16.11.2.4
Parent bin: RNA processing > organelle machinery > plastidial mRNA stabilisation
